# Coenzyme metabolism > molybdenum cofactor biosynthesis > modification > molybdopterin sulfurase (ABA3)

Organism: Asparagus officinalis
Source: MapMan bin assignment (PLAZA 5.0)

Genes assigned to this bin (1):
- evm.TU.AsparagusV1_06.92.V1.1

Identifier: 7.1.4.1
Parent bin: Coenzyme metabolism > molybdenum cofactor biosynthesis > modification
